Organism: Populus trichocarpa
Source: MapMan bin assignment (PLAZA 5.0)

Ubiquitin adaptor protein (13):
- LOC18106351 (TOM1-like protein 6)
- LOC7471966 (TOM1-like protein 2)
- LOC18108295 (TOM1-like protein 1)
- LOC7454349 (TOM1-like protein 2)
- LOC7495708 (TOM1-like protein 9)
- LOC18097766 (TOM1-like protein 5)
- LOC127904822 (TOM1-like protein 5)
- LOC7487353 (TOM1-like protein 6)
- LOC7465904 (TOM1-like protein 5)
- LOC18104195 (TOM1-like protein 1)
- LOC7466434 (TOM1-like protein 3)
- LOC7462937 (TOM1-like protein 9)
- LOC7469188 (TOM1-like protein 3)

Deubiquitination (5):
- LOC7453881 (AMSH-like ubiquitin thioesterase 1)
- LOC7475548 (vacuolar-sorting protein BRO1)
- LOC7482259 (AMSH-like ubiquitin thioesterase 3)
- LOC7488385 (vacuolar-sorting protein BRO1)
- LOC7492397 (AMSH-like ubiquitin thioesterase 2)

MapMan bin: Vesicle trafficking > endocytic trafficking > ubiquitylated cargo adaptation
Identifier: 22.4.3
Parent bin: Vesicle trafficking > endocytic trafficking
Child terms with annotated genes: Vesicle trafficking > endocytic trafficking > ubiquitylated cargo adaptation > ubiquitin adaptor protein (TOL) (13); Vesicle trafficking > endocytic trafficking > ubiquitylated cargo adaptation > cargo deubiquitination (5)
